Pathway: Pentose and glucuronate interconversions - Labrys sp. KNU-23
KEGG pathway lne00040
Organism: Labrys sp. KNU-23 (Prokaryotes > Bacteria > Alphaproteobacteria > Labrys)
The steps and any description are KEGG's general ones. This genome's genes are matched to them by orthology.
Class: Metabolism > Carbohydrate metabolism

[Reactions]
* UDP-glucose <=> UDP-glucuronate. UDP-glucose + H2O + 2 NAD+ <=> UDP-glucuronate + 2 NADH + 2 H+ (R00286, EC 1.1.1.22). Catalysed by UDPglucose 6-dehydrogenase: FZC33_19460.
* Xylitol <=> D-Xylulose. Xylitol + NAD+ <=> D-Xylulose + NADH + H+ (R01896, EC 1.1.1.14, 1.1.1.9). Catalysed by L-iditol 2-dehydrogenase: FZC33_16575, FZC33_14945; D-xylulose reductase: FZC33_30715.
* D-Xylulose <=> D-Xylulose 5-phosphate. ATP + D-Xylulose <=> ADP + D-Xylulose 5-phosphate (R01639, EC 2.7.1.17). Catalysed by xylulokinase: FZC33_33000, FZC33_08505, xylB (FZC33_13250), FZC33_05710, xylB (FZC33_06945), xylB (FZC33_23130), FZC33_24135.
* D-Glucose 1-phosphate => UDP-glucose. UTP + D-Glucose 1-phosphate <=> Diphosphate + UDP-glucose (R00289, EC 2.7.7.9). Catalysed by UTP--glucose-1-phosphate uridylyltransferase: galU (FZC33_15235).
* D-Glucuronate <=> D-Fructuronate (R01482, EC 5.3.1.12). Catalysed by glucuronate isomerase: uxaC (FZC33_14460).
* D-Fructuronate <=> D-Mannonate. D-Mannonate + NAD+ <=> D-Fructuronate + NADH + H+ (R02454, EC 1.1.1.57). Catalysed by fructuronate reductase: FZC33_30685.
* D-Galacturonate <=> D-Tagaturonate (R01983, EC 5.3.1.12). Catalysed by glucuronate isomerase: uxaC.
* D-Altronate => 2-Dehydro-3-deoxy-D-gluconate. D-Altronate <=> 2-Dehydro-3-deoxy-D-gluconate + H2O (R01540, EC 4.2.1.7). Catalysed by altronate dehydratase large subunit: FZC33_05405.
* 3-Dehydro-L-gulonate => 3-Dehydro-L-gulonate 6-phosphate. 3-Dehydro-L-gulonate + ATP <=> 3-Dehydro-L-gulonate 6-phosphate + ADP (R07127, EC 2.7.1.53). Catalysed by L-xylulokinase: FZC33_03395, FZC33_23470.
* L-Xylulose <=> L-Xylulose 5-phosphate. ATP + L-Xylulose <=> ADP + L-Xylulose 5-phosphate (R01901, EC 2.7.1.53). Catalysed by L-xylulokinase: FZC33_03395, FZC33_23470.
* L-Xylulose <=> L-Xylulose 1-phosphate. ATP + L-Xylulose <=> ADP + L-Xylulose 1-phosphate (R01902, EC 2.7.1.5). Catalysed by rhamnulokinase: FZC33_02755.
* D-Xylose => D-Xylonolactone. D-Xylose + NAD+ <=> D-Xylonolactone + NADH + H+ (R01429, EC 1.1.1.175). Catalysed by D-xylose 1-dehydrogenase: FZC33_21560.
* D-Xylonate <=> 2-Dehydro-3-deoxy-D-xylonate. D-Xylonate <=> 2-Dehydro-3-deoxy-D-xylonate + H2O (R02429, EC 4.2.1.82). Catalysed by xylonate dehydratase: FZC33_16795.
* 2,5-Dioxopentanoate => 2-Oxoglutarate. 2,5-Dioxopentanoate + NADP+ + H2O <=> 2-Oxoglutarate + NADPH + H+ (R00264, EC 1.2.1.26). Catalysed by 2,5-dioxopentanoate dehydrogenase: FZC33_04650, FZC33_06910.
* 2,5-Dioxopentanoate => 2-Oxoglutarate. 2,5-Dioxopentanoate + NAD+ + H2O <=> 2-Oxoglutarate + NADH + H+ (R11768, EC 1.2.1.-). Catalysed by alpha-ketoglutaric semialdehyde dehydrogenase: FZC33_28240.
* Pectate => 4-(4-Deoxy-alpha-D-gluc-4-enuronosyl)-D-galacturonate. Pectate <=> 4-(4-Deoxy-alpha-D-gluc-4-enuronosyl)-D-galacturonate + Pectate (R02361, EC 4.2.2.2). Catalysed by pectate lyase: FZC33_02005.
* 5-Dehydro-4-deoxy-D-glucuronate <=> (4S)-4,6-Dihydroxy-2,5-dioxohexanoate (R04383, EC 5.3.1.17). Catalysed by 4-deoxy-L-threo-5-hexosulose-uronate ketol-isomerase: kduI (FZC33_22940).
* 4-Deoxy-L-threo-hex-4-enopyranuronate <=> 5-Dehydro-4-deoxy-D-glucuronate (R13196, EC 4.2.99.25). Catalysed by unsaturated pyranuronate lyase: FZC33_24040, FZC33_29200.
* 2-Dehydro-3-deoxy-D-gluconate <=> (4S)-4,6-Dihydroxy-2,5-dioxohexanoate. 2-Dehydro-3-deoxy-D-gluconate + NAD+ <=> (4S)-4,6-Dihydroxy-2,5-dioxohexanoate + NADH + H+ (R01542, EC 1.1.1.127). Catalysed by 2-dehydro-3-deoxy-D-gluconate 5-dehydrogenase: kduD (FZC33_22945).
* D-Ribulose 5-phosphate <=> D-Xylulose 5-phosphate (R01529, EC 5.1.3.1). Catalysed by ribulose-phosphate 3-epimerase: FZC33_32035, FZC33_20085, FZC33_10365.
* D-Ribulose <=> D-Ribulose 5-phosphate. ATP + D-Ribulose <=> ADP + D-Ribulose 5-phosphate (R01526, EC 2.7.1.16, 2.7.1.47). Catalysed by L-ribulokinase: FZC33_15320; D-ribulokinase: FZC33_20290.
* D-Ribulose 1-phosphate <=> Glycerone phosphate + Glycolaldehyde (R12696, EC 4.1.2.17). Catalysed by L-fuculose-phosphate aldolase: FZC33_02765, FZC33_25425.
* L-Ribulose <=> L-Ribulose 5-phosphate. ATP + L-Ribulose <=> ADP + L-Ribulose 5-phosphate (R02439, EC 2.7.1.16). Catalysed by L-ribulokinase: FZC33_15320.
* Ribitol <=> D-Ribulose. Ribitol + NAD+ <=> D-Ribulose + NADH + H+ (R01895, EC 1.1.1.56). Catalysed by ribitol 2-dehydrogenase: FZC33_13355.
